Organism: Limnobaculum zhutongyuii. Proteins placed by automatic annotation (unreviewed entries).

Sub-pathway: 2,5-dioxopentanoate from D-glucarate
Step 1 of 2: glucarate dehydratase (EC 4.2.1.40). Genes: gudD (EKN56_13435, A0A411WMA8)
  D-glucarate = 5-dehydro-4-deoxy-D-glucarate + H2O [RHEA:14573]

Pathway: D-glucarate degradation (carbohydrate acid metabolism) in Limnobaculum zhutongyuii.
